EMBL GEMs Wenxinia saemankumensis DSM 100565: Glyoxylate and dicarboxylate metabolism
Organism: Wenxinia saemankumensis DSM 100565
3 reactions and 5 genes.
The model file names no subsystems; reactions are grouped by the subsystem or pathway that their identifiers have in BiGG, VMH, KEGG or MetaCyc, so a group may be only a fragment of its pathway.

reaction | equation | compartment | EC | gene rule | PMID
GLYCTO1: Glycolate oxidase | Glycolate + O2 -> Glyoxylate + Hydrogen peroxide | cytosol | 1.1.3.15 | WP_073332395.1 and WP_073332398.1 and WP_073332994.1 | -
GLXO1: Glyoxylate oxidase | Glyoxylate + H2O + NAD+ -> 2 H+ + NADH + Oxalate | cytosol | - | WP_073326691.1 | -
GLYO1: Glycine oxidase | Glycine + H2O + O2 -> Glyoxylate + Hydrogen peroxide + Ammonium | cytosol | 1.4.3.19, 1.4.3.3 | WP_073329656.1 | -

Genes: WP_073326691.1, WP_073332395.1, WP_073332398.1, WP_073332994.1, WP_073329656.1